Non-phosphorylated Entner-Doudoroff pathway in Paenisporosarcina cavernae K2R23-3

Genome GCF_003595195.1 (Bacilli); 1 of 11 orthologous groups present.

- Gad, Gluconate dehydratase (COG4948; EC 4.2.1.39): D3873_RS08435 (WP_119883656.1, 368 aa)
  D-gluconate = 2-dehydro-3-deoxy-D-gluconate + H2O
Not found in this genome: Gdh (COG1063), Gld (COG2303), Gnl (COG3386), GntK (COG3265), GntF (COG1070), CutA (COG1529), CutB (COG1319), CutC (COG2080), GckA (COG2379), GarK (COG1929)
